leucine biosynthesis

Organism: Streptococcus pneumoniae D39
Source: SPNE373153Cyc 17.0 (computationally predicted pathway/genome database)

Identifier: LEUSYN-PWY
Pathway class: Leucine Biosynthesis
Part of: superpathway of leucine, valine, and isoleucine biosynthesis
Linked pathways: 3-methyl-2-oxobutanoate -> valine biosynthesis
Evidence: computational

Reactions in order:
1. 3-methyl-2-oxobutanoate + acetyl-CoA + H2O => H+ + (2S)-2-isopropylmalate + coenzyme A (EC 2.3.3.13; 2-ISOPROPYLMALATESYN-RXN)
   no enzyme is linked to this step in the database
2. (2S)-2-isopropylmalate => 2-isopropylmaleate + H2O (EC 4.2.1.33; 3-ISOPROPYLMALISOM-RXN)
   enzyme: orf, encoded by SPD_1113; located in cytoplasm
3. 2-isopropylmaleate + H2O => (2R,3S)-3-isopropylmalate (EC 4.2.1.33; RXN-8991)
   enzyme: orf, encoded by SPD_1113; located in cytoplasm
4. (2R,3S)-3-isopropylmalate + NAD+ => (2S)-2-isopropyl-3-oxosuccinate + NADH + H+ (EC 1.1.1.85; 3-ISOPROPYLMALDEHYDROG-RXN)
   enzyme: 3-isopropylmalate dehydrogenase, encoded by leuB (SPD_1115); located in cytoplasm
5. H+ + (2S)-2-isopropyl-3-oxosuccinate => 4-methyl-2-oxopentanoate + CO2 (RXN-7800; spontaneous)
   part of the overall reaction (2R,3S)-3-isopropylmalate + NAD+ <=> 4-methyl-2-oxopentanoate + CO2 + NADH
   enzyme: 3-isopropylmalate dehydrogenase, encoded by leuB (SPD_1115); located in cytoplasm
6. L-glutamate + 4-methyl-2-oxopentanoate => L-leucine + 2-oxoglutarate (EC 2.6.1.42; BRANCHED-CHAINAMINOTRANSFERLEU-RXN)
   enzyme: branched-chain amino acid aminotransferase, encoded by ilvE (SPD_0749); located in cytoplasm

Genes (3): SPD_1113, leuB, ilvE
